EMBL GEMs Shewanella mangrovi YQH10: Murein Recycling
Organism: Shewanella mangrovi YQH10
29 reactions and 23 genes.
The model file names no subsystems; reactions are grouped by the subsystem or pathway that their identifiers have in BiGG, VMH, KEGG or MetaCyc, so a group may be only a fragment of its pathway.

reaction | equation | compartment | EC | gene rule | PMID
ALAGLUE: L-alanyl-gamma-glutamate epimerase | L-alanine-D-glutamate <=> L-alanine-L-glutamate | cytosol | 5.1.1.20 | - | -
LALGP: L-alanyl-gamma-L-glutamate peptidase | L-alanine-L-glutamate + H2O => L-Alanine + L-Glutamate | cytosol | 3.4.13.18 | WP_037443654.1 | -
MDDEP2pp: Murein D,D-endopeptidase (murein3px4p) (periplasm) | H2O + Two disacharide linked murein units, tripeptide crosslinked tetrapeptide (A2pm->D-ala) (middle of chain) => Two linked disacharide tetrapeptide and tripeptide murein units (uncrosslinked, middle of chain) | periplasm | - | WP_037445391.1 or WP_052074452.1 | -
MLTGY2pp: Murein lytic transglycosylase (murein4p3p) (periplasm) | Two linked disacharide tetrapeptide and tripeptide murein units (uncrosslinked, middle of chain) => N-Acetyl-D-glucosamine(anhydrous)N-Acetylmuramyl-tripeptide + N-Acetyl-D-glucosamine(anhydrous)N-Acetylmuramyl-tetrapeptide | periplasm | - | WP_037438872.1 or WP_037440858.1 or WP_037443097.1 or WP_037445054.1 or WP_063355109.1 or WP_081933433.1 | -
AGM3PApp: N-Acetyl-D-glucosamine(anhydrous)N-Acetylmuramyl-tripeptide amidase (periplasm) | N-Acetyl-D-glucosamine(anhydrous)N-Acetylmuramyl-tripeptide + H2O => L-alanine-D-glutamate-meso-2,6-diaminoheptanedioate + N-Acetyl-D-glucosamine(anhydrous)N-Acetylmuramic acid | periplasm | - | WP_052074681.1 | -
AGMt2pp: GlcNAc-anhMurNAc transport in via proton symport (periplasm) | N-Acetyl-D-glucosamine(anhydrous)N-Acetylmuramic acid [periplasm] + H+ [periplasm] => N-Acetyl-D-glucosamine(anhydrous)N-Acetylmuramic acid [cytosol] + H+ [cytosol] | several | - | WP_037444962.1 | -
AGMH: N-Acetyl-D-glucosamine(anhydrous)N-Acetylmuramyl beta -1,4-N-acetylglucosaminidase | N-Acetyl-D-glucosamine(anhydrous)N-Acetylmuramic acid + H2O => N-Acetyl-D-glucosamine + 1,6-anhydrous-N-Acetylmuramate | cytosol | - | WP_037445763.1 | -
ACGAMK: N-acetylglucosamine kinase | N-Acetyl-D-glucosamine + ATP => N-Acetyl-D-glucosamine 6-phosphate + ADP + H+ | cytosol | 2.7.1.59 | - | -
ANHMK: 1,6-anhydrous-N-Acetylmuramate kinase | 1,6-anhydrous-N-Acetylmuramate + ATP + H2O => N-acetylmuramate 6-phosphate + ADP + H+ | cytosol | - | WP_037441323.1 | -
AGM3Pt2pp: GlcNAc-anhMurNAc tripeptide transport in via proton symport (periplasm) | N-Acetyl-D-glucosamine(anhydrous)N-Acetylmuramyl-tripeptide [periplasm] + H+ [periplasm] => N-Acetyl-D-glucosamine(anhydrous)N-Acetylmuramyl-tripeptide [cytosol] + H+ [cytosol] | several | - | WP_037444962.1 | -
AGM3PA: N-Acetyl-D-glucosamine(anhydrous)N-Acetylmuramyl-tripeptide amidase | N-Acetyl-D-glucosamine(anhydrous)N-Acetylmuramyl-tripeptide + H2O => L-alanine-D-glutamate-meso-2,6-diaminoheptanedioate + N-Acetyl-D-glucosamine(anhydrous)N-Acetylmuramic acid | cytosol | - | WP_037445501.1 | -
UM3PL: UDP-N-acetylmuramate:L-alanyl-gamma-D-glutamyl-meso-diaminopimelate ligase | L-alanine-D-glutamate-meso-2,6-diaminoheptanedioate + ATP + UDP-N-acetylmuramate => ADP + H+ + Phosphate + UDP-N-acetylmuramoyl-L-alanyl-D-gamma-glutamyl-meso-2,6-diaminopimelate | cytosol | - | WP_037442524.1 | -
AGM3PH: N-Acetyl-D-glucosamine(anhydrous)N-Acetylmuramyl-tripeptide beta -1,4-N-acetylglucosaminidase | N-Acetyl-D-glucosamine(anhydrous)N-Acetylmuramyl-tripeptide + H2O => N-Acetyl-D-glucosamine + 1,6-anhydrous-N-Acetylmuramyl-tripeptide | cytosol | - | WP_037445763.1 | -
AM3PA: Anhydrous-N-Acetylmuramyl-tripeptide amidase | 1,6-anhydrous-N-Acetylmuramyl-tripeptide + H2O => L-alanine-D-glutamate-meso-2,6-diaminoheptanedioate + 1,6-anhydrous-N-Acetylmuramate | cytosol | - | WP_037445501.1 | -
AGM4PApp: N-Acetyl-D-glucosamine(anhydrous)N-Acetylmuramyl-tetrapeptide amidase (periplasm) | N-Acetyl-D-glucosamine(anhydrous)N-Acetylmuramyl-tetrapeptide + H2O => L-alanine-D-glutamate-meso-2,6-diaminoheptanedioate-D-alanine + N-Acetyl-D-glucosamine(anhydrous)N-Acetylmuramic acid | periplasm | - | WP_052074681.1 | -
AGM4Pt2pp: GlcNAc-anhMurNAc tetrapeptide transport in via proton symport (periplasm) | N-Acetyl-D-glucosamine(anhydrous)N-Acetylmuramyl-tetrapeptide [periplasm] + H+ [periplasm] => N-Acetyl-D-glucosamine(anhydrous)N-Acetylmuramyl-tetrapeptide [cytosol] + H+ [cytosol] | several | - | WP_037444962.1 | -
AGM4PA: N-Acetyl-D-glucosamine(anhydrous)N-Acetylmuramyl-tetrapeptide amidase | N-Acetyl-D-glucosamine(anhydrous)N-Acetylmuramyl-tetrapeptide + H2O => L-alanine-D-glutamate-meso-2,6-diaminoheptanedioate-D-alanine + N-Acetyl-D-glucosamine(anhydrous)N-Acetylmuramic acid | cytosol | - | WP_037445501.1 | -
UM4PL: UDP-N-acetylmuramate:L-alanyl-gamma-D-glutamyl-meso-diaminopimelate-D-alanine ligase | L-alanine-D-glutamate-meso-2,6-diaminoheptanedioate-D-alanine + ATP + UDP-N-acetylmuramate => ADP + H+ + Phosphate + UDP-N-acetylmuramoyl-L-alanyl-D-gamma-glutamyl-meso-2,6-diaminopimelate-D-alanine | cytosol | - | WP_037442524.1 | -
UM4PCP: UDP-N-acetylmuramoyl-L-alanyl-D-gamma-glutamyl-meso-2,6-diaminopimelate-D-alanine L,D-carboxypeptidase | H2O + UDP-N-acetylmuramoyl-L-alanyl-D-gamma-glutamyl-meso-2,6-diaminopimelate-D-alanine => D-Alanine + UDP-N-acetylmuramoyl-L-alanyl-D-gamma-glutamyl-meso-2,6-diaminopimelate | cytosol | - | - | -
AGM4PH: N-Acetyl-D-glucosamine(anhydrous)N-Acetylmuramyl-tetrapeptide beta -1,4-N-acetylglucosaminidase | N-Acetyl-D-glucosamine(anhydrous)N-Acetylmuramyl-tetrapeptide + H2O => N-Acetyl-D-glucosamine + 1,6-anhydrous-N-Acetylmuramyl-tetrapeptide | cytosol | - | WP_037445763.1 | -
AM4PA: Anhydrous-N-Acetylmuramyl-tetrapeptide amidase | 1,6-anhydrous-N-Acetylmuramyl-tetrapeptide + H2O => L-alanine-D-glutamate-meso-2,6-diaminoheptanedioate-D-alanine + 1,6-anhydrous-N-Acetylmuramate | cytosol | - | WP_037445501.1 | -
MDDEP3pp: Murein D,D-endopeptidase (murein5px4p) (periplasm) | H2O + Two disacharide linked murein units, pentapeptide crosslinked tetrapeptide (A2pm->D-ala) (middle of chain) => Two linked disacharide pentapeptide and tetrapeptide murein units (uncrosslinked, middle of chain) | periplasm | - | WP_037445391.1 or WP_052074452.1 | -
MDDEP4pp: Murein D,D-endopeptidase (murein4px4px4p) (periplasm) | H2O + Three disacharide linked murein units (tetrapeptide crosslinked tetrapeptide (A2pm->D-ala) & tetrapeptide corsslinked tetrapeptide (A2pm->D-ala)) (middle of chain) => Three disacharide linked murein units (tetrapeptide crosslinked tetrapeptide (A2pm->D-ala), one uncrosslinked tetrapaptide) (middle of chain) | periplasm | - | WP_037445391.1 or WP_052074452.1 | -
MLTGY4pp: Murein lytic transglycosylase (murein4px4p4p) (periplasm) | Three disacharide linked murein units (tetrapeptide crosslinked tetrapeptide (A2pm->D-ala), one uncrosslinked tetrapaptide) (middle of chain) => N-Acetyl-D-glucosamine(anhydrous)N-Acetylmuramyl-tetrapeptide + Two disacharide linked murein units, tetrapeptide corsslinked tetrapeptide (A2pm->D-ala) (middle of chain) | periplasm | - | WP_037438872.1 or WP_037440858.1 or WP_037443097.1 or WP_037445054.1 or WP_063355109.1 or WP_081933433.1 | -
MDDEP1pp: Murein D,D-endopeptidase (murein4px4p) (periplasm) | H2O + Two disacharide linked murein units, tetrapeptide corsslinked tetrapeptide (A2pm->D-ala) (middle of chain) => Two linked disacharide tetrapeptide murein units (uncrosslinked, middle of chain) | periplasm | - | WP_037445391.1 or WP_052074452.1 | -
MLTGY1pp: Murein lytic transglycosylase (murein4p4p) (periplasm) | Two linked disacharide tetrapeptide murein units (uncrosslinked, middle of chain) => 2 N-Acetyl-D-glucosamine(anhydrous)N-Acetylmuramyl-tetrapeptide | periplasm | - | WP_037438872.1 or WP_037440858.1 or WP_037443097.1 or WP_037445054.1 or WP_063355109.1 or WP_081933433.1 | -
MLDEP1pp: Murein L,D-endopeptidase (murein3px3p) (periplasm) | H2O + Two disacharide linked murein units, tripeptide crosslinked tripeptide (A2pm->A2pm) (middle of chain) => Two linked disacharide tripeptide murein units (uncrosslinked, middle of chain) | periplasm | - | WP_037439576.1 or WP_037442224.1 or WP_037442226.1 or WP_037442356.1 or WP_037445152.1 or WP_037445355.1 or WP_081933369.1 or WP_081933372.1 | -
MLTGY3pp: Murein lytic transglycosylase (murein3p3p) (periplasm) | Two linked disacharide tripeptide murein units (uncrosslinked, middle of chain) => 2 N-Acetyl-D-glucosamine(anhydrous)N-Acetylmuramyl-tripeptide | periplasm | - | WP_037438872.1 or WP_037440858.1 or WP_037443097.1 or WP_037445054.1 or WP_063355109.1 or WP_081933433.1 | -
MLDEP2pp: Murein L,D-endopeptidase (murein5px3p) (periplasm) | H2O + Two disacharide linked murein units, pentapeptide corsslinked tripeptide (A2pm->A2pm) (middle of chain) => Two linked disacharide pentapeptide and tripeptide murein units (uncrosslinked, middle of chain) | periplasm | - | WP_037439576.1 or WP_037442224.1 or WP_037442226.1 or WP_037442356.1 or WP_037445152.1 or WP_037445355.1 or WP_081933369.1 or WP_081933372.1 | -